Organism: Pontivivens ytuae MT2928, genome GCF_015679265.1 (Alphaproteobacteria); 6 of 9 orthologous groups of one pathway present.

- NadB, Aspartate oxidase (COG0029; EC 1.4.3.16): I0K15_RS00985 (WP_196103597.1, 522 aa)
  L-aspartate + O2 = iminosuccinate + H2O2
- NadA, Quinolinate synthase (COG0379; EC 2.5.1.72): I0K15_RS00975 (WP_196103595.1, 351 aa)
  iminosuccinate + dihydroxyacetone phosphate = quinolinate + phosphate + 2 H2O + H(+)
- NadC, Nicotinate-nucleotide pyrophosphorylase (COG0157; EC 2.4.2.19): I0K15_RS08780 (WP_196105059.1, 287 aa)
  nicotinate beta-D-ribonucleotide + CO2 + diphosphate = quinolinate + 5-phospho-alpha-D-ribose 1-diphosphate + 2 H(+)
- NadD, Nicotinate mononucleotide adenylyltransferase (COG1057; EC 2.7.7.18): I0K15_RS07055 (WP_196104686.1, 200 aa)
  nicotinate beta-D-ribonucleotide + ATP + H(+) = deamido-NAD(+) + diphosphate
- NadE, NAD+ synthase (COG0171; EC 6.3.1.5): I0K15_RS08685 (WP_196105041.1, 555 aa)
  deamido-NAD(+) + NH4(+) + ATP = AMP + diphosphate + NAD(+) + H(+)
- PncC, Nicotinamide mononucleotide deamidase (COG1546; EC 3.5.1.42): I0K15_RS19315 (WP_196103103.1, 155 aa)
  beta-nicotinamide D-ribonucleotide + H2O = nicotinate beta-D-ribonucleotide + NH4(+)
Not found in this genome: PncB (COG1488), NadR (COG1056), NadR3 (COG3172)

Pathway or system: NAD biosynthesis.
